RNA degradation - Paraburkholderia kururiensis
KEGG pathway phun03018
Organism: Paraburkholderia kururiensis (Prokaryotes > Bacteria > Betaproteobacteria > Paraburkholderia)
Derived from the reference map by orthology, which does not show that the pathway is active here.
Only part of this genome's gene assignments is listed here.
Class: Genetic Information Processing > Folding, sorting and degradation

Genes:
ppk1 (U0042_13680): polyphosphate kinase [K00937; EC 2.7.4.1]
pnp (U0042_24275): polyribonucleotide nucleotidyltransferase [K00962; EC 2.7.7.8]
pcnB (U0042_16010): poly(A) polymerase [K00970; EC 2.7.7.19]
eno (U0042_26235): enolase 1/2/3 [K01689; EC 4.2.1.11]
rho (U0042_11295): transcription termination factor Rho [K03628]
U0042_02170: ATP-dependent DNA helicase RecQ [K03654; EC 5.6.2.4]
recQ (U0042_17880): DNA helicase RecQ [K03654; EC 5.6.2.4]
hfq (U0042_12070): host factor-I protein [K03666]
hfq (U0042_26355): host factor-I protein [K03666]
dnaK (U0042_16040): molecular chaperone DnaK [K04043]
groL (U0042_22665): chaperonin GroEL [K04077; EC 5.6.1.7]
groL (U0042_25270): chaperonin GroEL [K04077; EC 5.6.1.7]
U0042_21490: DEAD/DEAH box helicase [K11927; EC 5.6.2.7]
rnr (U0042_11965): ribonuclease R [K12573; EC 3.1.13.1]
ppk2 (U0042_29095): polyphosphate kinase [K22468; EC 2.7.4.34]
